Organism: Echinicola vietnamensis DSM 17526. Proteins placed by automatic annotation (unreviewed entries).

Sub-pathway: lipid IV(A) from (3R)-3-hydroxytetradecanoyl-[acyl-carrier-protein] and UDP-N-acetyl-alpha-D-glucosamine
Step 2 of 6: UDP-3-O-acyl-N-acetylglucosamine deacetylase (EC 3.5.1.108); 3-hydroxyacyl-[acyl-carrier-protein] dehydratase (EC 4.2.1.59). Genes: fabZ (Echvi_2261, L0FXB0)
  a UDP-3-O-[(3R)-3-hydroxyacyl]-N-acetyl-alpha-D-glucosamine + H2O = a UDP-3-O-[(3R)-3-hydroxyacyl]-alpha-D-glucosamine + acetate [RHEA:67816]
  a (3R)-hydroxyacyl-[ACP] = a (2E)-enoyl-[ACP] + H2O [RHEA:13097]
Step 6 of 6: tetraacyldisaccharide 4'-kinase (EC 2.7.1.130). Genes: lpxK (Echvi_2351, L0FXI0)
  a lipid A disaccharide + ATP = a lipid IVA + ADP + H(+) [RHEA:67840]

Pathway: lipid IV(A) biosynthesis (glycolipid biosynthesis) in Echinicola vietnamensis DSM 17526.
